Organism: Modestobacter muralis. Proteins placed by automatic annotation (unreviewed entries).

Member: apolipoprotein N-acyltransferase (EC 2.3.1.269). Genes: lnt (GCU67_14715, A0A6P0EW48), lnt (GCU67_20495, A0A6P0HE39)
  N-terminal S-1,2-diacyl-sn-glyceryl-L-cysteinyl-[lipoprotein] + a glycerophospholipid = N-acyl-S-1,2-diacyl-sn-glyceryl-L-cysteinyl-[lipoprotein] + a 2-acyl-sn-glycero-3-phospholipid + H(+) [RHEA:48228]

Pathway: lipoprotein biosynthesis (N-acyl transfer) (protein modification) in Modestobacter muralis.
